# Integrated stress response (ISR) signaling pathway - Candidatus Endoriftia persephonae
KEGG pathway eps04156
Organism: Candidatus Endoriftia persephonae (Prokaryotes > Bacteria > other Gammaproteobacteria > Endoriftia)
Genes are placed on KEGG's reference pathway by orthology. The organism may not use every step.
Only part of this genome's gene assignments is listed here.
Class: Cellular Processes > Cell growth and death

## Genes
* dnaK (L0Y14_11220): molecular chaperone DnaK [K04043]
* groL (L0Y14_01510): chaperonin GroEL [K04077; EC 5.6.1.7]
* htpG (L0Y14_12600): molecular chaperone HtpG [K04079]
